N-acetylmuramate degradation in Kribbella jiaozuonensis

Class: Amino-sugar metabolism. Proteins placed by automatic annotation (unreviewed entries).

Member: N-acetylmuramic acid 6-phosphate etherase (EC 4.2.1.126). Genes: murQ (FDA38_36155, A0A4U3LFP3)
  N-acetyl-D-muramate 6-phosphate + H2O = N-acetyl-D-glucosamine 6-phosphate + (R)-lactate [RHEA:26410]
